Organism: Panicum hallii
Source: MapMan bin assignment (PLAZA 5.0)

Genes assigned to this bin (1):
- Pahal.9G208300

MapMan bin: Protein translocation > chloroplast > inner envelope TIC translocation system > translocation channel (Tic110)
Identifier: 23.1.3.2
Parent bin: Protein translocation > chloroplast > inner envelope TIC translocation system
